# BCR
Organism: Ovis aries

Ligands in cell-cell communication lists:
ENSOARG00020024448: listed by ConnectomeDB2025; inferred from the human pair; PMID 30120235